# Thiamine metabolism - Rhizobium leguminosarum bv. trifolii CB782
KEGG pathway rlu00730
Organism: Rhizobium leguminosarum bv. trifolii CB782 (Prokaryotes > Bacteria > Alphaproteobacteria > Rhizobium)
Derived from the reference map by orthology, which does not show that the pathway is active here.
Class: Metabolism > Metabolism of cofactors and vitamins

[Thiamine salvage pathway, HMP/HET => TMP (module M00899, complete in this genome)]
Step 1: 5-(2-Hydroxyethyl)-4-methylthiazole => 4-Methyl-5-(2-phosphooxyethyl)thiazole. ATP + 5-(2-Hydroxyethyl)-4-methylthiazole <=> ADP + 4-Methyl-5-(2-phosphooxyethyl)thiazole (R04448, EC 2.7.1.50). Catalysed by hydroxyethylthiazole kinase: RLEG12_02605.
Step 2: New starting compound: 4-Amino-5-hydroxymethyl-2-methylpyrimidine => 4-Amino-2-methyl-5-(phosphooxymethyl)pyrimidine. ATP + 4-Amino-5-hydroxymethyl-2-methylpyrimidine <=> ADP + 4-Amino-2-methyl-5-(phosphooxymethyl)pyrimidine (R03471, EC 2.7.1.49). Catalysed by hydroxymethylpyrimidine/phosphomethylpyrimidine kinase: RLEG12_02615.
Step 3: 4-Amino-2-methyl-5-(phosphooxymethyl)pyrimidine => 4-Amino-5-hydroxymethyl-2-methylpyrimidine diphosphate. ATP + 4-Amino-2-methyl-5-(phosphooxymethyl)pyrimidine <=> ADP + 4-Amino-5-hydroxymethyl-2-methylpyrimidine diphosphate (R04509, EC 2.7.4.7). Catalysed by hydroxymethylpyrimidine/phosphomethylpyrimidine kinase: RLEG12_02615.
Step 4: 4-Amino-5-hydroxymethyl-2-methylpyrimidine diphosphate + 4-Methyl-5-(2-phosphooxyethyl)thiazole => Thiamin monophosphate. 4-Amino-5-hydroxymethyl-2-methylpyrimidine diphosphate + 4-Methyl-5-(2-phosphooxyethyl)thiazole <=> Diphosphate + Thiamin monophosphate (R03223, EC 2.5.1.3). Catalysed by thiamine-phosphate pyrophosphorylase: RLEG12_02610, RLEG12_27795.

[Thiamine biosynthesis, prokaryotes, AIR (+ DXP/glycine) => TMP/TPP (module M00895, partly present)]
Step 1: Sulfur-carrier protein => Adenylyl-[sulfur-carrier protein]. Reaction R07459. No gene is listed for this step.
Step 2: Adenylyl-[sulfur-carrier protein] => Thiocarboxy-[sulfur-carrier protein]. Reaction R07461. No gene is listed for this step.
Step 3: New starting compound: Glycine => Iminoglycine. Glycine + Oxygen <=> Iminoglycine + Hydrogen peroxide (R07463, EC 1.4.3.19). Catalysed by glycine oxidase: RLEG12_07370, RLEG12_25695.
Step 4: 1-Deoxy-D-xylulose 5-phosphate + Iminoglycine + Thiocarboxy-[sulfur-carrier protein] => 2-[(2R,5Z)-2-Carboxy-4-methylthiazol-5(2H)-ylidene]ethyl phosphate. 1-Deoxy-D-xylulose 5-phosphate + Iminoglycine + Thiocarboxy-[sulfur-carrier protein] <=> 2-[(2R,5Z)-2-Carboxy-4-methylthiazol-5(2H)-ylidene]ethyl phosphate + Sulfur-carrier protein + 2 H2O (R10247, EC 2.8.1.10). Catalysed by thiazole synthase: RLEG12_07360.
Step 5: 2-[(2R,5Z)-2-Carboxy-4-methylthiazol-5(2H)-ylidene]ethyl phosphate => 2-(2-Carboxy-4-methylthiazol-5-yl)ethyl phosphate. Reaction R09977. No gene is listed for this step.
Step 6: New starting compound: Aminoimidazole ribotide => 4-Amino-2-methyl-5-(phosphooxymethyl)pyrimidine. Aminoimidazole ribotide + S-Adenosyl-L-methionine <=> 4-Amino-2-methyl-5-(phosphooxymethyl)pyrimidine + 5'-Deoxyadenosine + L-Methionine + Formate + CO (R03472, EC 4.1.99.17). Catalysed by phosphomethylpyrimidine synthase: RLEG12_07375.
Step 7: 4-Amino-2-methyl-5-(phosphooxymethyl)pyrimidine => 4-Amino-5-hydroxymethyl-2-methylpyrimidine diphosphate. Reaction R04509 (RLEG12_02615), as in step 3 of module M00899.
Step 8: 4-Amino-5-hydroxymethyl-2-methylpyrimidine diphosphate + 2-(2-Carboxy-4-methylthiazol-5-yl)ethyl phosphate => Thiamin monophosphate. 4-Amino-5-hydroxymethyl-2-methylpyrimidine diphosphate + 2-(2-Carboxy-4-methylthiazol-5-yl)ethyl phosphate <=> Thiamin monophosphate + Diphosphate + CO2 (R10712, EC 2.5.1.3). Catalysed by thiamine-phosphate pyrophosphorylase: RLEG12_02610, RLEG12_27795.
Step 9: Thiamin monophosphate => Thiamin diphosphate. Reaction R00617. No gene is listed for this step.

[Further reactions]
  Thiamin monophosphate => Thiamine. Thiamin monophosphate + H2O <=> Thiamine + Orthophosphate (R02135, EC 3.1.3.1). Catalysed by alkaline phosphatase: RLEG12_31115.
  Thiamine => Thiamin diphosphate. ATP + Thiamine <=> AMP + Thiamin diphosphate (R00619, EC 2.7.6.2). Catalysed by thiamine pyrophosphokinase: RLEG12_30645.
  Thiamin diphosphate => Thiamin triphosphate. Thiamin diphosphate + ADP <=> Thiamin triphosphate + AMP (R11319, EC 2.7.4.3). Catalysed by adenylate kinase: RLEG12_17875.
  Thiamine => 4-Amino-5-hydroxymethyl-2-methylpyrimidine + 5-(2-Hydroxyethyl)-4-methylthiazole. Thiamine + H2O <=> 4-Amino-5-hydroxymethyl-2-methylpyrimidine + 5-(2-Hydroxyethyl)-4-methylthiazole + H+ (R02133, EC 3.5.99.2). Catalysed by thiaminase (transcriptional activator TenA): RLEG12_32575.
  4-Amino-5-aminomethyl-2-methylpyrimidine => 4-Amino-5-hydroxymethyl-2-methylpyrimidine. 4-Amino-5-aminomethyl-2-methylpyrimidine + H2O <=> 4-Amino-5-hydroxymethyl-2-methylpyrimidine + Ammonia (R09993, EC 3.5.99.2). Catalysed by thiaminase (transcriptional activator TenA): RLEG12_32575.
  D-Glyceraldehyde 3-phosphate + Pyruvate => 1-Deoxy-D-xylulose 5-phosphate. Pyruvate + D-Glyceraldehyde 3-phosphate <=> 1-Deoxy-D-xylulose 5-phosphate + CO2 (R05636, EC 2.2.1.7). Catalysed by 1-deoxy-D-xylulose-5-phosphate synthase: RLEG12_14180.
  [Enzyme]-cysteine + L-Cysteine => [Enzyme]-S-sulfanylcysteine. [Enzyme]-cysteine + L-Cysteine <=> [Enzyme]-S-sulfanylcysteine + L-Alanine (R07460, EC 2.8.1.7). Catalysed by cysteine desulfurase: RLEG12_20865.

[Modules complete in this genome]
  Thiamine salvage pathway, HMP/HET => TMP (M00899)
